Complex: Predicted complex DEPDC5-ITFG2-NPRL2-NPRL3 and others
Organism: Homo sapiens
Complex Portal accession: CPX-12785

Components:
- OGA (Protein O-GlcNAcase, UniProt O60502)
- DEPDC5 (GATOR1 complex protein DEPDC5, UniProt O75140)
- NPRL3 (GATOR1 complex protein NPRL3, UniProt Q12980)
- SAMTOR (S-adenosylmethionine sensor upstream of mTORC1, UniProt Q1RMZ1)
- NPRL2 (GATOR1 complex protein NPRL2, UniProt Q8WTW4)
- ITFG2 (KICSTOR complex protein ITFG2, UniProt Q969R8)

hu.MAP: huMAP3_09179.1
Evidence: machine learning method evidence used in automatic assertion (ECO:0008004)